EMBL GEMs Kordiimonas lacus S3 22: Exchange and demand reactions
Organism: Kordiimonas lacus S3 22
126 reactions.

Boundary reactions, extracellular space, both ways: D-Glucose; H2O; H+; Bicarbonate; 2-Phosphoglycolate; 3,4-Dihydroxybenzoate; L-Leucine; 3 Hydroxyphenylacetic acid; 3-Methylbutanoic acid; 4-Hydroxybenzaldehyde; L-Alanine; Chloride; Dextrin; L-Arabinose; Acetaldehyde; Acetate; Choline; Phosphate; Ammonium; D-Alanyl-D-alanine; L-Asparagine; L-Cysteine; L-Arginine; D Arabinose; Fe3+; L-Lysine; L-Aspartate; Potassium; L-Proline; Methanol; Butanol; Butyrate (n-C4:0); Benzaldehyde; Benzoate; Calcium; Cellulose (n=4 repeating units); Citrate; Magnesium; Mn2+; Co2+; Zinc; Succinate; Formate; Oxalate; CMP; CO2; Cytosine; Cu2+; O2; L-Cystathionine; L-Glutamate; Decanoate (n-C10:0); Celluose (n=500 repeating units, beta-1,4 glc); D-Galacturonate; Ethanolamine; Ethanol; H2; Fe2+; Enterochelin; Fe-enterobactin; D-Fructose; Sn-Glycero-3-phosphocholine; Glycerophosphoglycerol; Sn-Glycero-3-phospho-1-inositol; D-Galactose; Reduced glutathione; D-Glucarate; D-Glucuronate; Beta-1,3/1,4-glucan (Barley, n=1500, Glc beta1->3,4 Glc); Beta-1,3/1,4-glucan (Barley, n=6, Glc beta1->3,4 Glc); Beta-1,3/1,4-glucan (Barley, n=4, Glc beta1->3,4 Glc); D-Glyceraldehyde; Glycine betaine; Glycerol; Guanine; Hydrogen sulfide; 3-hydroxycinnamic acid; 4-Hydroxyphenylacetate; 3-(3-hydroxy-phenyl)propionate; Hypoxanthine; L-Isoleucine; Lactose; L-alanine-D-glutamate; L-alanine-L-glutamate; Laminaribiose; Laminarin (n=30 repeat units, beta -1,3 glc); Maltoheptaose; D-Mannose 6-phosphate; Molybdate; Undecaprenyl diphosphate; Nitrous oxide; Nitrite; Nitrate; Nitric oxide; Undecaprenyl diphosphate galactose-rhamnose-mannose-abequose-acetyl; Octanoate (n-C8:0); L Ornithine; Phenylacetic acid; Phthiocerol dimycocerosate A (Mtb); Propionate (n-C3:0); L-Prolinylglycine; Pyruvate; Sulfate; L-Valine; Spermidine; Urea; D-Ribose; Salmochelin-S4-Fe-III; Salmochelin-S4; D-Sorbitol; Sulfur; Sucrose; D-tartrate; L-tartrate; Thymine; Toluene; Trehalose; Undecaprenyl phosphate.

Boundary reactions, cytosol, leaves the system: 2-Octaprenyl-6-hydroxyphenol; P-Cresol; 4-Hydroxy-benzyl alcohol; 5'-deoxyribose; Bis-molybdopterin guanine dinucleotide; Heme O; Lipoate (protein bound); Siroheme.